A KEGG organism pathway
Organism: Solimonas sp. K1W22B-7 (Prokaryotes > Bacteria > other Gammaproteobacteria > Solimonas)
Projected from a reference pathway through KEGG orthologs, so not all of it need apply to this organism.
Only part of this genome's gene assignments is listed here.

Reactions:
  D-Glucose 1-phosphate => UDP-glucose. UTP + D-Glucose 1-phosphate <=> Diphosphate + UDP-glucose (R00289, EC 2.7.7.9). Catalysed by UTP--glucose-1-phosphate uridylyltransferase: galU (D0B54_13270).
  L-Xylulose <=> L-Lyxose (R01906, EC 5.3.1.-). Catalysed by L-rhamnose isomerase / sugar isomerase: rhaI (D0B54_18775), D0B54_22420.

The pathway described above: Pentose and glucuronate interconversions - Solimonas sp. K1W22B-7
KEGG pathway sok00040
Class: Metabolism > Carbohydrate metabolism
